Organism: Paroceanicella profunda D4M1, genome GCF_005887635.2 (Alphaproteobacteria); 12 of 16 orthologous groups of one pathway present.

- RsmA, 16S rRNA A1518 and A1519 N6-dimethyltransferase RsmA/KsgA/DIM1 (COG0030; EC 2.1.1.182): FDP22_RS12355 (WP_138578877.1, 281 aa)
  adenosine(1518)/adenosine(1519) in 16S rRNA + 4 S-adenosyl-L-methionine = N(6)-dimethyladenosine(1518)/N(6)-dimethyladenosine(1519) in 16S rRNA + 4 S-adenosyl-L-homocysteine + 4 H(+)
- RsmB, 16S rRNA C967 or C1407 C5-methylase, RsmB/RsmF family (COG0144; EC 2.1.1.176): FDP22_RS08345 (WP_239031909.1, 427 aa), FDP22_RS13575 (WP_138574439.1, 398 aa)
  cytidine(967) in 16S rRNA + S-adenosyl-L-methionine = 5-methylcytidine(967) in 16S rRNA + S-adenosyl-L-homocysteine + H(+)
- RsmC, 16S rRNA G1207 or 23S rRNA G1835 methylase RsmC/RlmG (COG2813; EC 2.1.1.172;EC 2.1.1.174): FDP22_RS05270 (WP_138575639.1, 338 aa)
  guanosine(1207) in 16S rRNA + S-adenosyl-L-methionine = N(2)-methylguanosine(1207) in 16S rRNA + S-adenosyl-L-homocysteine + H(+); guanosine(1835) in 23S rRNA + S-adenosyl-L-methionine = N(2)-methylguanosine(1835) in 23S rRNA + S-adenosyl-L-homocysteine + H(+)
- RsmD, 16S rRNA G966 N2-methylase RsmD (COG0742; EC 2.1.1.171): FDP22_RS09515 (WP_138572522.1, 189 aa)
  guanosine(966) in 16S rRNA + S-adenosyl-L-methionine = N(2)-methylguanosine(966) in 16S rRNA + S-adenosyl-L-homocysteine + H(+)
- RsmE, 16S rRNA U1498 N3-methylase RsmE (COG1385; EC 2.1.1.193): FDP22_RS20230 (WP_138578062.1, 246 aa)
  uridine(1498) in 16S rRNA + S-adenosyl-L-methionine = N(3)-methyluridine(1498) in 16S rRNA + S-adenosyl-L-homocysteine + H(+)
- RsmG, 16S rRNA G527 N7-methylase RsmG (COG0357; EC 2.1.1.170): FDP22_RS05620 (WP_239031877.1, 210 aa)
  guanosine(527) in 16S rRNA + S-adenosyl-L-methionine = N(7)-methylguanosine(527) in 16S rRNA + S-adenosyl-L-homocysteine
- RmsH, 16S rRNA C1402 N4-methylase RsmH (COG0275; EC 2.1.1.199): FDP22_RS01105 (WP_138577102.1, 336 aa)
  cytidine(1402) in 16S rRNA + S-adenosyl-L-methionine = N(4)-methylcytidine(1402) in 16S rRNA + S-adenosyl-L-homocysteine + H(+)
- RsmI, 16S rRNA C1402 (ribose-2'-O) methylase RsmI (COG0313; EC 2.1.1.198): FDP22_RS17940 (WP_138575862.1, 300 aa)
  cytidine(1402) in 16S rRNA + S-adenosyl-L-methionine = 2'-O-methylcytidine(1402) in 16S rRNA + S-adenosyl-L-homocysteine + H(+)
- RimM, 16S rRNA maturation factor RimM (COG0806): FDP22_RS03730 (WP_138577384.1, 184 aa)
- RsuA, 16S rRNA U516 or 23S rRNA U2605 pseudouridylate synthase RsuA (COG1187; EC 5.4.99.19): FDP22_RS01980 (WP_138576691.1, 397 aa)
  uridine(516) in 16S rRNA = pseudouridine(516) in 16S rRNA
- YbeY, 16S rRNA maturation RNase YbeY (COG0319): FDP22_RS07180 (WP_138572359.1, 184 aa)
- RlmE, 16S rRNA U1369 methylase RlmE/FtsJ (COG0293): FDP22_RS14470 (WP_138574757.1, 277 aa)
Not found in this genome: IMP4 (COG2136), Nop10 (COG2260), Tsr3 (COG2042), GAR1 (COG3277)

Pathway or system: 16S rRNA modification.
